Tricarboxylic acid cycle in Acaryochloris marina MBIC11017

Class: Carbohydrate metabolism. Proteins placed by automatic annotation (unreviewed entries).

Sub-pathway: (S)-malate from fumarate
Step 1 of 1: fumarate hydratase (EC 4.2.1.2). Genes: fumC (AM1_1394, B0C6K4)
  (S)-malate = fumarate + H2O [RHEA:12460]

Sub-pathway: isocitrate from oxaloacetate
Step 1 of 2: citrate synthase (unknown stereospecificity) (EC 2.3.3.16); citrate (Si)-synthase (EC 2.3.3.1). Genes: gltA (AM1_2157, B0BZW1), gltA (AM1_4002, B0C9H3)
  oxaloacetate + acetyl-CoA + H2O = citrate + CoA + H(+) [RHEA:16845]
Step 2 of 2: aconitate hydratase (EC 4.2.1.3); 2-methylisocitrate dehydratase (EC 4.2.1.99). Genes: acnB (AM1_1630, B0CA66)
  citrate = D-threo-isocitrate [RHEA:10336]
  (2S,3R)-3-hydroxybutane-1,2,3-tricarboxylate = 2-methyl-cis-aconitate + H2O [RHEA:17941]
